Glyoxylate and dicarboxylate metabolism - Enterococcus hirae
KEGG pathway ehr00630
Organism: Enterococcus hirae (Prokaryotes > Bacteria > Bacilli > Enterococcus)
Projected from a reference pathway through KEGG orthologs, so not all of it need apply to this organism.
Class: Metabolism > Carbohydrate metabolism

Reactions
- Acetyl-CoA => Acetoacetyl-CoA. 2 Acetyl-CoA <=> CoA + Acetoacetyl-CoA (R00238, EC 2.3.1.9). Catalysed by acetyl-CoA C-acetyltransferase: EHR_13745.
- Glycine => L-Serine. 5,10-Methylenetetrahydrofolate + Glycine + H2O <=> Tetrahydrofolate + L-Serine (R00945, EC 2.1.2.1). Catalysed by glycine hydroxymethyltransferase: glyA (EHR_01970).
- Glycine => Ammonia. Glycine + Tetrahydrofolate + NAD+ <=> 5,10-Methylenetetrahydrofolate + Ammonia + CO2 + NADH + H+ (R01221, EC 1.4.1.27). Catalysed by dihydrolipoyl dehydrogenase: EHR_12850; glycine cleavage system H protein: EHR_01900.
- L-Glutamate => L-Glutamine. ATP + L-Glutamate + Ammonia <=> ADP + Orthophosphate + L-Glutamine (R00253, EC 6.3.1.2). Catalysed by glutamine synthetase: EHR_07850.
- D-Glycerate => 2-Phospho-D-glycerate. D-Glycerate + ATP <=> 2-Phospho-D-glycerate + ADP (R08572, EC 2.7.1.165). Catalysed by glycerate 2-kinase: EHR_01345, EHR_01350.
